Organism: Secale cereale
Source: MapMan bin assignment (PLAZA 5.0)

Genes assigned to this bin (5):
GWHGASIY023482 GWHGASIY023520 GWHGASIY023481 GWHGASIY024008 GWHGASIY007850

MapMan bin: Protein homeostasis > ubiquitin-proteasome system > 26S proteasome > regulation > regulatory protein (PTRE1)
Identifier: 19.2.5.3.1
Parent bin: Protein homeostasis > ubiquitin-proteasome system > 26S proteasome > regulation
